Organism: Acinetobacter schindleri NIPH 900. Proteins placed by automatic annotation (unreviewed entries).

Sub-pathway: prephenate from chorismate
Step 1 of 1: chorismate mutase (EC 5.4.99.5); prephenate dehydratase (EC 4.2.1.51). Genes: F965_01947 (N8XW34)
  chorismate = prephenate [RHEA:13897]
  prephenate + H(+) = 3-phenylpyruvate + CO2 + H2O [RHEA:21648]

Pathway: prephenate biosynthesis (metabolic intermediate biosynthesis) in Acinetobacter schindleri NIPH 900.
